A KEGG organism pathway
Organism: Tissierella sp. MB52-C2 (Prokaryotes > Bacteria > other Bacillota > Tissierella)
Genes are placed on KEGG's reference pathway by orthology. The organism may not use every step.

[Interactions and regulation (reference wiring, genes placed by orthology)]
RBU61_14585 [nisK] activates RBU61_14590 [nisR] by phosphorylation.
RBU61_14590 [nisR] induces expression of RBU61_03610 [lanB], RBU61_03635 [lanC], RBU61_03640 [nisT], RBU61_14585 [nisK], RBU61_14590 [nisR], RBU61_14605 [nisF], RBU61_14600 [nisE] and RBU61_14595 [nisG].

[Genes]
hfq (RBU61_07545): RNA chaperone Hfq [K03666]
trpE (RBU61_15890): anthranilate synthase component I [K01657; EC 4.1.3.27]
RBU61_17105: ABC transporter substrate-binding protein [K02055]
RBU61_17095: ABC transporter permease subunit [K02053]
RBU61_17100: ABC transporter permease subunit [K02054]
RBU61_17050: ABC transporter ATP-binding protein [K02052]
RBU61_17090: ABC transporter ATP-binding protein [K02052]
RBU61_01460: ABC transporter substrate-binding protein [K01999]
RBU61_10740: ABC transporter substrate-binding protein [K01999]
RBU61_15340: ABC transporter substrate-binding protein [K01999]
RBU61_01465: branched-chain amino acid ABC transporter permease [K01997]
RBU61_10735: branched-chain amino acid ABC transporter permease [K01997]
RBU61_15335: branched-chain amino acid ABC transporter permease [K01997]
RBU61_01470: branched-chain amino acid ABC transporter permease [K01998]
RBU61_10730: branched-chain amino acid ABC transporter permease [K01998]
RBU61_15330: branched-chain amino acid ABC transporter permease [K01998]
RBU61_01475: ABC transporter ATP-binding protein [K01995]
RBU61_10725: ABC transporter ATP-binding protein [K01995]
RBU61_15325: ABC transporter ATP-binding protein [K01995]
RBU61_01480: ABC transporter ATP-binding protein [K01996]
RBU61_10720: ABC transporter ATP-binding protein [K01996]
RBU61_15320: ABC transporter ATP-binding protein [K01996]
RBU61_18945: DMT family transporter [K09936]
RBU61_03175: cyclic lactone autoinducer peptide [K07800]
RBU61_03230: cyclic lactone autoinducer peptide [K07800]
RBU61_07825: cyclic lactone autoinducer peptide [K07800]
RBU61_03235: accessory gene regulator B family protein [K07813]
RBU61_06660: thiol-activated cytolysin family protein [K11031]
RBU61_00145: peptide ABC transporter substrate-binding protein [K15580]
RBU61_04485: peptide ABC transporter substrate-binding protein [K15580]
RBU61_06105: ABC transporter substrate-binding protein [K15580]
RBU61_14760: peptide ABC transporter substrate-binding protein [K15580]
RBU61_15280: peptide ABC transporter substrate-binding protein [K15580]
RBU61_16195: peptide ABC transporter substrate-binding protein [K15580]
RBU61_00150: ABC transporter permease [K15581]
RBU61_04490: ABC transporter permease [K15581]
RBU61_06110: ABC transporter permease [K15581]
RBU61_14755: ABC transporter permease [K15581]
RBU61_15285: ABC transporter permease [K15581]
RBU61_16215: ABC transporter permease [K15581]
RBU61_00155: ABC transporter permease [K15582]
RBU61_04495: ABC transporter permease [K15582]
RBU61_06115: ABC transporter permease [K15582]
RBU61_14750: ABC transporter permease [K15582]
RBU61_16210: ABC transporter permease [K15582]
RBU61_00160: ABC transporter ATP-binding protein [K15583]
RBU61_06120: ABC transporter ATP-binding protein [K15583]
RBU61_14745: ABC transporter ATP-binding protein [K15583]
RBU61_15295: ABC transporter ATP-binding protein [K15583]
RBU61_16205: ABC transporter ATP-binding protein [K15583]
RBU61_16335: ABC transporter ATP-binding protein [K15583]
RBU61_00165: ATP-binding cassette domain-containing protein [K10823]
RBU61_06125: ATP-binding cassette domain-containing protein [K10823]
RBU61_14740: ATP-binding cassette domain-containing protein [K10823]
RBU61_15300: ATP-binding cassette domain-containing protein [K10823]
RBU61_16200: ATP-binding cassette domain-containing protein [K10823]
RBU61_00720: ABC transporter substrate-binding protein [K02035]
RBU61_03375: oligopeptide ABC transporter substrate-binding protein [K02035]
RBU61_04585: glutathione ABC transporter substrate-binding protein [K02035]
RBU61_11540: peptide ABC transporter substrate-binding protein [K02035]
RBU61_11665: ABC transporter substrate-binding protein [K02035]
RBU61_16350: ABC transporter substrate-binding protein [K02035]
RBU61_16670: ABC transporter substrate-binding protein [K02035]
RBU61_03365: ABC transporter permease [K02033]
RBU61_04590: ABC transporter permease [K02033]
RBU61_16345: ABC transporter permease [K02033]
RBU61_16690: ABC transporter permease [K02033]
RBU61_03370: ABC transporter permease [K02034]
RBU61_04595: ABC transporter permease [K02034]
RBU61_16340: ABC transporter permease [K02034]
RBU61_16685: ABC transporter permease [K02034]
RBU61_03355: ABC transporter ATP-binding protein [K02031]
RBU61_04600: ABC transporter ATP-binding protein [K02031]
RBU61_16680: ABC transporter ATP-binding protein [K02031]
RBU61_03360: ATP-binding cassette domain-containing protein [K02032]
RBU61_04605: dipeptide ABC transporter ATP-binding protein [K02032]
RBU61_16330: ATP-binding cassette domain-containing protein [K02032]
RBU61_16675: ABC transporter ATP-binding protein [K02032]
RBU61_17640: YidC/Oxa1 family membrane protein insertase [K03217]
secE (RBU61_02510): preprotein translocase subunit SecE [K03073]
secG (RBU61_03905): preprotein translocase subunit SecG [K03075]
secY (RBU61_02680): preprotein translocase subunit SecY [K03076]
yajC (RBU61_09180): preprotein translocase subunit YajC [K03210]
secA (RBU61_14645): preprotein translocase subunit SecA [K03070; EC 7.4.2.8]
ftsY (RBU61_08610): signal recognition particle-docking protein FtsY [K03110]
ffh (RBU61_08600): signal recognition particle protein [K03106; EC 3.6.5.4]
RBU61_09335: response regulator transcription factor [K07692]
spo0A (RBU61_09605): sporulation transcription factor Spo0A [K07699]
RBU61_06915: zinc dependent phospholipase C family protein [K01114; EC 3.1.4.3]
RBU61_03610: lantibiotic dehydratase [K20483; EC 3.13.2.4]
RBU61_03635: lanthionine synthetase LanC family protein [K20484; EC 3.13.2.4]
RBU61_03640: ABC transporter ATP-binding protein [K20485]
RBU61_14585: HAMP domain-containing sensor histidine kinase [K20487; EC 2.7.13.3]
RBU61_14590: response regulator transcription factor [K20488]
RBU61_14605: lantibiotic protection ABC transporter ATP-binding protein [K20490]
RBU61_14600: lantibiotic immunity ABC transporter MutE/EpiE family permease subunit [K20491]
RBU61_14595: lantibiotic immunity ABC transporter MutG family permease subunit [K20492]

The pathway described above: Quorum sensing - Tissierella sp. MB52-C2
KEGG pathway tiz02024
Class: Cellular Processes > Cellular community - prokaryotes
